A KEGG organism pathway
Organism: Georgenia sp. TF02-10 (Prokaryotes > Bacteria > Actinomycetota > Georgenia)
Genes are placed on KEGG's reference pathway by orthology. The organism may not use every step.
Only part of this genome's gene assignments is listed here.

[Reactions]
* Acetyl-CoA => Malonyl-CoA. ATP + Acetyl-CoA + HCO3- <=> ADP + Orthophosphate + Malonyl-CoA (R00742, EC 6.4.1.2). Catalysed by acetyl-CoA/propionyl-CoA/long-chain acyl-CoA carboxylase, biotin carboxylase, biotin carboxyl carrier protein: MF406_05385.
* Long-chain trans-2-enoyl-[acyl-carrier protein] => Long-chain acyl-[acyl-carrier protein]. Long-chain acyl-[acyl-carrier protein] + NAD+ <=> Long-chain trans-2-enoyl-[acyl-carrier protein] + NADH + H+ (R13261, EC 1.3.1.118). Catalysed by meromycolic acid enoyl-[acyl-carrier protein] reductase: fabI (MF406_07630).
* Very-long-chain trans-2-enoyl-[acyl-carrier protein] => Very-long-chain acyl-[acyl-carrier protein]. Very-long-chain acyl-[acyl-carrier protein] + NAD+ <=> Very-long-chain trans-2-enoyl-[acyl-carrier protein] + NADH + H+ (R13265, EC 1.3.1.118). Catalysed by meromycolic acid enoyl-[acyl-carrier protein] reductase: fabI.
* Ultra-long-chain mono-unsaturated trans-2-enoyl-[acyl-carrier protein] => Ultra-long-chain mono-unsaturated acyl-[acyl-carrier protein]. Ultra-long-chain mono-unsaturated acyl-[acyl-carrier protein] + NAD+ <=> Ultra-long-chain mono-unsaturated trans-2-enoyl-[acyl-carrier protein] + NADH + H+ (R13269, EC 1.3.1.118). Catalysed by meromycolic acid enoyl-[acyl-carrier protein] reductase: fabI.
* Ultra-long-chain di-unsaturated trans-2-enoyl-[acyl-carrier protein] => Ultra-long-chain di-unsaturated acyl-[acyl-carrier protein]. Ultra-long-chain di-unsaturated acyl-[acyl-carrier protein] + NAD+ <=> Ultra-long-chain di-unsaturated trans-2-enoyl-[acyl-carrier protein] + NADH + H+ (R13273, EC 1.3.1.118). Catalysed by meromycolic acid enoyl-[acyl-carrier protein] reductase: fabI.
* Very-long-chain acyl-CoA => Very-long-chain alpha-carboxyacyl-CoA. ATP + Very-long-chain acyl-CoA + HCO3- <=> ADP + Orthophosphate + Very-long-chain alpha-carboxyacyl-CoA (R13256, EC 6.4.1.-). Catalysed by acetyl-CoA/propionyl-CoA/long-chain acyl-CoA carboxylase, biotin carboxylase, biotin carboxyl carrier protein: MF406_05385.

This pathway is Mycolic acid biosynthesis - Georgenia sp. TF02-10.
KEGG pathway gew00074
Class: Metabolism > Lipid metabolism
